Folate biosynthesis in Picosynechococcus sp. PCC 7002

Genome GCF_000019485.1 (Cyanobacteriota); 5 of 9 orthologous groups present.

- FolE, GTP cyclohydrolase I (COG0302; EC 3.5.4.16): SYNPCC7002_RS12120 (WP_012308040.1, 239 aa), SYNPCC7002_RS15840 (WP_012305605.1, 212 aa)
- FolB, Dihydroneopterin aldolase (COG1539; EC 4.1.2.25): SYNPCC7002_RS01515 (WP_012305941.1, 120 aa)
- FolK, 7,8-dihydro-6-hydroxymethylpterin-pyrophosphokinase (COG0801; EC 2.7.6.3): SYNPCC7002_RS01510 (WP_012305940.1, 183 aa), SYNPCC7002_RS12700 (WP_041444014.1, 167 aa)
- FolP, Dihydropteroate synthase (COG0294; EC 2.5.1.15): SYNPCC7002_RS02970 (WP_012306228.1, 127 aa), SYNPCC7002_RS06475 (WP_012306914.1, 285 aa)
- FolC, Folylpolyglutamate synthase/Dihydrofolate synthase (COG0285; EC 6.3.2.12;EC 6.3.2.17): SYNPCC7002_RS01985 (WP_315862073.1, 419 aa)
Not found in this genome: FolE2 (COG1469), NIF3 (COG0327), PhoA (COG1785), FolA (COG0262)
